LPS core biosynthesis in Amphritea japonica ATCC BAA-1530

Class: Bacterial outer membrane biogenesis. Proteins placed by automatic annotation (unreviewed entries).

Member: D-glycero-beta-D-manno-heptose 1-phosphate adenylyltransferase (EC 2.7.7.70); D-glycero-beta-D-manno-heptose-7-phosphate kinase (EC 2.7.1.167). Genes: gmhC (AMJAP_0211, A0A7R6SRI0)
  D-glycero-beta-D-manno-heptose 1-phosphate + ATP + H(+) = ADP-D-glycero-beta-D-manno-heptose + diphosphate [RHEA:27465]
  D-glycero-beta-D-manno-heptose 7-phosphate + ATP = D-glycero-beta-D-manno-heptose 1,7-bisphosphate + ADP + H(+) [RHEA:27473]
Member: lipid IVA 3-deoxy-D-manno-octulosonic acid transferase (EC 2.4.99.12). Genes: kdtA (AMJAP_0215, A0A7R6P0Z3)
  lipid IVA (E. coli) + CMP-3-deoxy-beta-D-manno-octulosonate = alpha-Kdo-(2->6)-lipid IVA (E. coli) + CMP + H(+) [RHEA:28066]
